Pathway: N-Glycan biosynthesis - Ooceraea biroi (clonal raider ant)
KEGG pathway obo00510
Organism: Ooceraea biroi (clonal raider ant) (Eukaryotes > Animals > Insects > Hymenoptera)
Projected from a reference pathway through KEGG orthologs, so not all of it need apply to this organism.
Class: Metabolism > Glycan biosynthesis and metabolism

[N-glycan precursor biosynthesis (module M00055, complete in this genome)]
1) Dolichyl phosphate => N-Acetyl-D-glucosaminyldiphosphodolichol. UDP-N-acetyl-alpha-D-glucosamine + Dolichyl phosphate <=> UMP + N-Acetyl-D-glucosaminyldiphosphodolichol (R05969, EC 2.7.8.15). Catalysed by UDP-N-acetylglucosamine--dolichyl-phosphate N-acetylglucosaminephosphotransferase: Alg7 (105283911).
2) N-Acetyl-D-glucosaminyldiphosphodolichol => N,N'-Chitobiosyldiphosphodolichol. UDP-N-acetyl-D-glucosamine + N-Acetyl-D-glucosaminyldiphosphodolichol <=> UDP + N,N'-Chitobiosyldiphosphodolichol (R05970, EC 2.4.1.141). Catalysed by beta-1,4-N-acetylglucosaminyltransferase: Alg13 (105286463); beta-1,4-N-acetylglucosaminyltransferase: Alg14 (105276371).
3) N,N'-Chitobiosyldiphosphodolichol => (GlcNAc)2 (Man)1 (PP-Dol)1. GDP-D-mannose + N,N'-Chitobiosyldiphosphodolichol <=> GDP + G00003 (R05972, EC 2.4.1.142). Catalysed by beta-1,4-mannosyltransferase: 105279534, 105279549.
4) (GlcNAc)2 (Man)1 (PP-Dol)1 => (GlcNAc)2 (Man)2 (PP-Dol)1. GDP-D-mannose + G00003 <=> GDP + G00004 (R05973, EC 2.4.1.132). Catalysed by alpha-1,3/alpha-1,6-mannosyltransferase: Alg2 (105288046).
5) (GlcNAc)2 (Man)2 (PP-Dol)1 => (GlcNAc)2 (Man)3 (PP-Dol)1. GDP-D-mannose + G00004 <=> GDP + G00005 (R06238, EC 2.4.1.257). Catalysed by alpha-1,3/alpha-1,6-mannosyltransferase: Alg2.
6) (GlcNAc)2 (Man)3 (PP-Dol)1 => (GlcNAc)2 (Man)4 (PP-Dol)1. G00005 + GDP-D-mannose <=> G10526 + GDP (R06127, EC 2.4.1.131). Catalysed by alpha-1,2-mannosyltransferase: Alg11 (105275616).
7) (GlcNAc)2 (Man)4 (PP-Dol)1 => (GlcNAc)2 (Man)5 (PP-Dol)1. G10526 + GDP-D-mannose <=> G00006 + GDP (R06128, EC 2.4.1.131). Catalysed by alpha-1,2-mannosyltransferase: Alg11.
8) (GlcNAc)2 (Man)5 (PP-Dol)1 => (GlcNAc)2 (Man)6 (PP-Dol)1. Dolichyl phosphate D-mannose + G00006 <=> Dolichyl phosphate + G10595 (R06258, EC 2.4.1.258). Catalysed by alpha-1,3-mannosyltransferase: Alg3 (105280429).
9) (GlcNAc)2 (Man)6 (PP-Dol)1 => (GlcNAc)2 (Man)7 (PP-Dol)1. Dolichyl phosphate D-mannose + G10595 <=> Dolichyl phosphate + G10596 (R06259, EC 2.4.1.259). Catalysed by alpha-1,2-mannosyltransferase: Alg9 (105284329).
10) (GlcNAc)2 (Man)7 (PP-Dol)1 => (GlcNAc)2 (Man)8 (PP-Dol)1. Dolichyl phosphate D-mannose + G10596 <=> Dolichyl phosphate + G10597 (R06260, EC 2.4.1.260). Catalysed by alpha-1,6-mannosyltransferase: Alg12 (105286193).
11) (GlcNAc)2 (Man)8 (PP-Dol)1 => (GlcNAc)2 (Man)9 (PP-Dol)1. Dolichyl phosphate D-mannose + G10597 <=> Dolichyl phosphate + G00007 (R06261, EC 2.4.1.261). Catalysed by alpha-1,2-mannosyltransferase: Alg9.
12) From the substrate of step 1: Dolichyl phosphate => Dolichyl beta-D-glucosyl phosphate. UDP-glucose + Dolichyl phosphate <=> UDP + Dolichyl beta-D-glucosyl phosphate (R01005, EC 2.4.1.117). Catalysed by dolichyl-phosphate beta-glucosyltransferase: wol (105283829).
13) Dolichyl beta-D-glucosyl phosphate + (GlcNAc)2 (Man)9 (PP-Dol)1 => (Glc)1 (GlcNAc)2 (Man)9 (PP-Dol)1. Dolichyl D-glucosyl phosphate + G00007 <=> Dolichyl phosphate + G10598 (R06262, EC 2.4.1.267). Catalysed by alpha-1,3-glucosyltransferase: 109610642.
14) (Glc)1 (GlcNAc)2 (Man)9 (PP-Dol)1 => (Glc)2 (GlcNAc)2 (Man)9 (PP-Dol)1. Dolichyl D-glucosyl phosphate + G10598 <=> Dolichyl phosphate + G10599 (R06263, EC 2.4.1.265). Catalysed by alpha-1,3-glucosyltransferase: xit (105284704).
15) (Glc)2 (GlcNAc)2 (Man)9 (PP-Dol)1 => (Glc)3 (GlcNAc)2 (Man)9 (PP-Dol)1. Dolichyl D-glucosyl phosphate + G10599 <=> Dolichyl phosphate + G00008 (R06264, EC 2.4.1.256). Catalysed by alpha-1,2-glucosyltransferase: Alg10 (105277645).

[N-glycan precursor trimming (module M00073, complete in this genome)]
1) (Glc)3 (GlcNAc)2 (Man)9 (Asn)1 => (Glc)2 (GlcNAc)2 (Man)9 (Asn)1. H2O + G00009 <=> beta-D-Glucose + G00171 (R05979, EC 3.2.1.106). Catalysed by mannosyl-oligosaccharide glucosidase: GCS1 (105275198).
2) (Glc)2 (GlcNAc)2 (Man)9 (Asn)1 => (Glc)1 (GlcNAc)2 (Man)9 (Asn)1. H2O + G00171 <=> D-Glucose + G00010 (R05980, EC 3.2.1.207). Catalysed by mannosyl-oligosaccharide alpha-1,3-glucosidase: GCS2alpha (105279093).
3) (Glc)1 (GlcNAc)2 (Man)9 (Asn)1 => (GlcNAc)2 (Man)9 (Asn)1. H2O + G00010 <=> D-Glucose + G00011 (R05981, EC 3.2.1.207). Catalysed by mannosyl-oligosaccharide alpha-1,3-glucosidase: GCS2alpha.
4) (GlcNAc)2 (Man)9 (Asn)1 => (GlcNAc)2 (Man)8 (Asn)1. H2O + G00011 <=> D-Mannose + G10694 (R06722, EC 3.2.1.209). Catalysed by endoplasmic reticulum Man9GlcNAc2 1,2-alpha-mannosidase: alpha-Man-Ib (105284082).
5) (GlcNAc)2 (Man)8 (Asn)1 => (GlcNAc)2 (Man)5 (Asn)1. G10694 + 3 H2O <=> G00012 + 3 D-Mannose (R12479, EC 3.2.1.113). Catalysed by mannosyl-oligosaccharide alpha-1,2-mannosidase: alpha-Man-Ia (105286029).

[N-glycan biosynthesis, complex type (module M00075, partly present)]
1) (GlcNAc)3 (Man)5 (Asn)1 => (GlcNAc)3 (Man)3 (Asn)1. G00013 + 2 H2O <=> G00014 + 2 alpha-D-Mannose (R05984, EC 3.2.1.114). Catalysed by alpha-mannosidase II: alpha-Man-IIa (105274664).
2) (GlcNAc)3 (Man)3 (Asn)1 => (GlcNAc)4 (Man)3 (Asn)1. UDP-N-acetyl-D-glucosamine + G00014 <=> UDP + G00015 (R05985, EC 2.4.1.143). Catalysed by alpha-1,6-mannosyl-glycoprotein beta-1,2-N-acetylglucosaminyltransferase: Mgat2 (105288012).
3) (GlcNAc)4 (Man)3 (Asn)1 => (GlcNAc)5 (Man)3 (Asn)1. UDP-N-acetyl-D-glucosamine + G00015 <=> UDP + G00019 (R05986, EC 2.4.1.144). Catalysed by beta-1,4-mannosyl-glycoprotein beta-1,4-N-acetylglucosaminyltransferase: Mgat3 (105283910).
4) From the product of step 2: (GlcNAc)4 (Man)3 (Asn)1 => (GlcNAc)5 (Man)3 (Asn)1. UDP-N-acetyl-D-glucosamine + G00015 <=> UDP + G00020 (R05987, EC 2.4.1.145). Catalysed by alpha-1,3-mannosylglycoprotein beta-1,4-N-acetylglucosaminyltransferase A/B: Mgat4a (105274590).
5) (GlcNAc)5 (Man)3 (Asn)1 => (GlcNAc)6 (Man)3 (Asn)1. Reaction R05991. No gene is listed for this step.
6) (GlcNAc)6 (Man)3 (Asn)1 => (GlcNAc)7 (Man)3 (Asn)1. Reaction R05992. No gene is listed for this step.
7) From the product of step 2: (GlcNAc)4 (Man)3 (Asn)1 => Core fucose. GDP-L-fucose + G00015 <=> GDP + Core fucose (R05988, EC 2.4.1.68). Catalysed by glycoprotein 6-alpha-L-fucosyltransferase: FucT6 (105287668).
8) Core fucose => (Gal)2 (GlcNAc)4 (LFuc)1 (Man)3 (Asn)1. Reaction R05989. No gene is listed for this step.
9) (Gal)2 (GlcNAc)4 (LFuc)1 (Man)3 (Asn)1 => DS 3. Reaction R05990. No gene is listed for this step.

[Further reactions]
  (Glc)3 (GlcNAc)2 (Man)9 (PP-Dol)1 + Protein asparagine => Dolichyl diphosphate + (Glc)3 (GlcNAc)2 (Man)9 (Asn)1. Protein asparagine + G00008 <=> Dolichyl diphosphate + G00009 (R05976, EC 2.4.99.18). Catalysed by dolichyl-diphosphooligosaccharide---protein glycosyltransferase subunit 4: 105276518; dolichyl-diphosphooligosaccharide---protein glycosyltransferase: Stt3B (105282998), Stt3A (105283386); dolichyl-diphosphooligosaccharide---protein glycosyltransferase subunit 1 (ribophorin I): 105276490; dolichyl-diphosphooligosaccharide---protein glycosyltransferase subunit 2 (ribophorin II): OstDelta (105278657); dolichyl-diphosphooligosaccharide---protein glycosyltransferase subunit DAD1/OST2: Dad1 (105278404); dolichyl-diphosphooligosaccharide---protein glycosyltransferase subunit DDOST/WBP1: Ost48 (105277423); dolichyl-diphosphooligosaccharide---protein glycosyltransferase subunit MAGT1/TUSC3: Ostgamma (105280102); oligosaccharyltransferase complex subunit OSTC: 105284828; transmembrane protein 258: kud (109611586); dolichyl-diphosphooligosaccharide--protein glycosyltransferase subunit KCP2: 105286678.
  Dolichol => Dolichyl phosphate. CTP + Dolichol <=> CDP + Dolichyl phosphate (R01018, EC 2.7.1.108). Catalysed by dolichol kinase: Dolk (105285988).
  GDP-mannose + Dolichyl phosphate => Dolichyl phosphate D-mannose. GDP-mannose + Dolichyl phosphate <=> GDP + Dolichyl phosphate D-mannose (R01009, EC 2.4.1.83). Catalysed by dolichol-phosphate mannosyltransferase: Dpm1 (105287625); dolichol-phosphate mannosyltransferase subunit 3: Dpm3 (105278370).
  (GlcNAc)2 (Man)5 (Asn)1 => (GlcNAc)3 (Man)5 (Asn)1. UDP-N-acetyl-D-glucosamine + G00012 <=> UDP + G00013 (R05983, EC 2.4.1.101). Catalysed by alpha-1,3-mannosyl-glycoprotein beta-1,2-N-acetylglucosaminyltransferase: Mgat1 (105283181).
  Dolichyl diphosphate => Dolichyl phosphate. Dolichyl diphosphate + H2O <=> Dolichyl phosphate + Orthophosphate (R01004, EC 3.6.1.43). Catalysed by dolichyldiphosphatase: 105284515.
  Polyprenol => Dolichol. Dolichol + NADP+ <=> Polyprenol + NADPH + H+ (R12299, EC 1.3.1.94). Catalysed by 3-oxo-5-alpha-steroid 4-dehydrogenase 3 / polyprenol reductase: 105280101.
  ditrans,polycis-Polyprenal => Dolichal. Dolichal + NADP+ <=> ditrans,polycis-Polyprenal + NADPH + H+ (R13444, EC 1.3.1.94). Catalysed by 3-oxo-5-alpha-steroid 4-dehydrogenase 3 / polyprenol reductase: 105280101.

[Interactions and regulation (reference wiring, genes placed by orthology)]
  alpha-Man-Ib is linked to alpha-Man-Ia (relation type not given).
  alpha-Man-Ia is linked to Mgat1 (relation type not given).

[Modules complete in this genome]
  N-glycan precursor biosynthesis (M00055)
  N-glycosylation by oligosaccharyltransferase (M00072)
  N-glycan precursor trimming (M00073)
